Coenzyme A biosynthesis in Permianibacter aggregans

Class: Cofactor biosynthesis. Proteins placed by automatic annotation (unreviewed entries).

Sub-pathway: CoA from (R)-pantothenate
Step 1 of 5: pantothenate kinase (EC 2.7.1.33). Genes: coaX (EV696_13420, A0A4R6U7P8)
  (R)-pantothenate + ATP = (R)-4'-phosphopantothenate + ADP + H(+) [RHEA:16373]
Step 3 of 5: phosphopantothenoylcysteine decarboxylase (EC 4.1.1.36); phosphopantothenate--cysteine ligase (CTP) (EC 6.3.2.5). Genes: coaBC (EV696_104146, A0A4R6UQW5)
  N-[(R)-4-phosphopantothenoyl]-L-cysteine + H(+) = (R)-4'-phosphopantetheine + CO2 [RHEA:16793]
  (R)-4'-phosphopantothenate + L-cysteine + CTP = N-[(R)-4-phosphopantothenoyl]-L-cysteine + CMP + diphosphate + H(+) [RHEA:19397]
Step 4 of 5: pantetheine-phosphate adenylyltransferase (EC 2.7.7.3). Genes: coaD (EV696_104117, A0A4R6UR07)
  (R)-4'-phosphopantetheine + ATP + H(+) = 3'-dephospho-CoA + diphosphate [RHEA:19801]
Step 5 of 5: dephospho-CoA kinase (EC 2.7.1.24). Genes: coaE (EV696_12347, A0A4R6UN55)
  3'-dephospho-CoA + ATP = ADP + CoA + H(+) [RHEA:18245]
